EMBL GEMs bacterium 2013Ark19i 2013Arg14: Aromatic Compound degradation
Organism: bacterium 2013Ark19i 2013Arg14
8 reactions and 2 genes.
The model file names no subsystems; reactions are grouped by the subsystem or pathway that their identifiers have in BiGG, VMH, KEGG or MetaCyc, so a group may be only a fragment of its pathway.

reaction | equation | compartment | EC | gene rule | PMID
3HOPCD: 3-hydroxypimeloyl-CoA dehydrogenase | Nicotinamide adenine dinucleotide + 3-Hydroxypimelyl-CoA <=> H+ + Nicotinamide adenine dinucleotide - reduced + 3-Oxopimeloyl-CoA | cytosol | 1.1.1.35 | WP_092401680.1 | -
OGCOAAT: Oxopimelylcoa:glutarylcoa acyltransferase | Coenzyme A + 3-Oxopimeloyl-CoA <=> Acetyl-CoA + 5 H+ + Glutaryl-CoA | cytosol | 2.3.1.16 | WP_092402609.1 | -
BSCT: Benzoylsuccinyl-CoA thiolase | Coenzyme A + 4 H+ + O-Succinylbenzoyl-CoA <=> Succinyl-CoA + Benzoyl-CoA | cytosol | - | - | -
BCR6pp: BenzoylCoA reductase (Ech associated, periplasm) 6 protons | 6 H+ [periplasm] + Benzoyl-CoA [cytosol] + Ferredoxin (reduced form 4:2) [cytosol] <=> 4 H+ [cytosol] + Cyclohexa-1,5-dienecarbonyl-CoA [cytosol] + Ferredoxin (oxidized form 4:2) [cytosol] | several | - | - | -
CHDCCH: Cyclohexa-1,5-dienecarbonyl-CoA hydro-lyase | H2O + Cyclohexa-1,5-dienecarbonyl-CoA <=> 6-Hydroxycyclohex-1-ene-1-carboxyl-CoA | cytosol | 4.2.1.100 | - | -
HOCCD: 6-hydroxycyclohex-1-ene-1-carbonyl CoA dehydrogenase | Nicotinamide adenine dinucleotide + 6-Hydroxycyclohex-1-ene-1-carboxyl-CoA <=> 5 H+ + Nicotinamide adenine dinucleotide - reduced + 6-oxocyclohex-1-ene-1-carboxyl-CoA | cytosol | 1.1.1.368 | - | -
SUCBZT1: Succinyl:benzoate CoA transferase | 4 H+ + Succinyl-CoA + Benzoate <=> Succinate + Benzoyl-CoA | cytosol | - | - | -
OCHCCH: 6-oxo-cyclohex-1-ene-carbonyl-CoA hydrolase | 3-Hydroxypimelyl-CoA => 4 H+ + 2 H2O + 6-oxocyclohex-1-ene-1-carboxyl-CoA | cytosol | 3.7.1.21 | - | -